EMBL GEMs Deefgea rivuli DSM 18356: Nucleotides and nucleic acids
Organism: Deefgea rivuli DSM 18356
6 reactions and 1 gene.
The model file names no subsystems; reactions are grouped by the subsystem or pathway that their identifiers have in BiGG, VMH, KEGG or MetaCyc, so a group may be only a fragment of its pathway.

1. 3  nucleotidase  3  AMP (3NUCLE1), EC 3.1.3.6
   H2O + 3'-AMP => Adenosine + Phosphate  (cytosol)
   Genes: WP_084282683.1

2. 3  nucleotidase  3  UMP (3NUCLE2), EC 3.1.3.6
   H2O + 3'-UMP => Phosphate + Uridine  (cytosol)
   Genes: WP_084282683.1

3. 3  nucleotidase  3  cMP (3NUCLE3), EC 3.1.3.6
   H2O + 3'-cmp => Cytidine + Phosphate  (cytosol)
   Genes: WP_084282683.1

4. 3  nucleotidase  guanosine 3  phosphate (3NUCLE4), EC 3.1.3.6
   H2O + 3'-GMP => Guanosine + Phosphate  (cytosol)
   Genes: WP_084282683.1

5. Deoxycytidine kinase (ADADir), EC 2.7.1.145, 2.7.1.213, 2.7.1.74
   ATP + Deoxycytidine => ADP + DCMP + H+  (cytosol)

6. Deoxyinosine kinase (DINSK)
   ATP + Deoxyinosine => ADP + DIMP  (cytosol)